A KEGG organism pathway
Organism: Allobosea vestrisii (Prokaryotes > Bacteria > Alphaproteobacteria > Allobosea)
Projected from a reference pathway through KEGG orthologs, so not all of it need apply to this organism.

[Reactions]
- Benzaldehyde => Benzoate. Benzaldehyde + NAD+ + H2O <=> Benzoate + NADH + H+ (R01419, EC 1.2.1.28). Catalysed by benzaldehyde dehydrogenase (NAD): QO058_10760.
- 3-Cresol => 2,3-Dihydroxytoluene. 3-Cresol + Oxygen + NADPH + H+ <=> 2,3-Dihydroxytoluene + NADP+ + H2O (R03566, EC 1.14.13.7). Catalysed by phenol 2-monooxygenase (NADPH): QO058_07825.
- 3-Hydroxybenzaldehyde => 3-Hydroxybenzoate. 3-Hydroxybenzaldehyde + NAD+ + H2O <=> 3-Hydroxybenzoate + NADH + H+ (R07667, EC 1.2.1.28). Catalysed by benzaldehyde dehydrogenase (NAD): QO058_10760.
- 4-Hydroxybenzaldehyde => 4-Hydroxybenzoate. 4-Hydroxybenzaldehyde + NAD+ + H2O <=> 4-Hydroxybenzoate + NADH + H+ (R01293, EC 1.2.1.28). Catalysed by benzaldehyde dehydrogenase (NAD): QO058_10760.
- 4-Methylcatechol => 3-Methyl-cis,cis-hexadienedioate. 4-Methylcatechol + Oxygen <=> 3-Methyl-cis,cis-hexadienedioate (R05299, EC 1.13.11.1). Catalysed by catechol 1,2-dioxygenase: QO058_29295, QO058_29340.
- 3-Chloro-2-methyldienelactone => 3-Chloro-2-methylmaleylacetate. 3-Chloro-2-methyldienelactone + H2O <=> 3-Chloro-2-methylmaleylacetate (R09220, EC 3.1.1.45). Catalysed by carboxymethylenebutenolidase: QO058_12895, QO058_20260.
- 2-Chloro-5-methyl-cis-dienelactone => 2-Chloro-5-methylmaleylacetate. 2-Chloro-5-methyl-cis-dienelactone + H2O <=> 2-Chloro-5-methylmaleylacetate (R09222, EC 3.1.1.45). Catalysed by carboxymethylenebutenolidase: QO058_12895, QO058_20260.
- 2-Chloro-5-methylmaleylacetate => 5-Methylmaleylacetate. 2-Chloro-5-methylmaleylacetate + NADH + H+ <=> 5-Methylmaleylacetate + NAD+ + Hydrochloric acid (R09223, EC 1.3.1.32). Catalysed by maleylacetate reductase: QO058_29300, QO058_29480.
- 5-Methylmaleylacetate => 2-Methyl-3-oxoadipate. 5-Methylmaleylacetate + NADH + H+ <=> 2-Methyl-3-oxoadipate + NAD+ (R09224, EC 1.3.1.32). Catalysed by maleylacetate reductase: QO058_29300, QO058_29480.

The pathway described above: Toluene degradation - Allobosea vestrisii
KEGG pathway bves00623
Class: Metabolism > Xenobiotics biodegradation and metabolism
